# Hippo signaling pathway - fly - Balaenoptera acutorostrata scammoni (minke whale)
KEGG pathway bacu04391
Organism: Balaenoptera acutorostrata scammoni (minke whale) (Eukaryotes > Animals > Mammals > Artiodactyla)
Derived from the reference map by orthology, which does not show that the pathway is active here.
Class: Environmental Information Processing > Signal transduction

[Interactions and regulation (reference wiring, genes placed by orthology)]
- FJX1 inhibits DCHS2/DCHS1.
- DCHS2/DCHS1 binds FAT4/103010363 [FAT4].
- CSNK1E activates FAT4/103010363 [FAT4] by phosphorylation.
- LIX1L activates FAT4/103010363 [FAT4].
- LLGL1/LLGL2 inhibits PRKCI.
- PRKCI indirectly activates RASSF2/RASSF4.
- RASSF2/RASSF4 inhibits STK3.
- STK3 activates LATS2/LATS1 and MOB1A/MOB1B by phosphorylation.
- LATS2/LATS1 inhibits YAP1 by phosphorylation.
- ACTG1/ACTB indirectly inhibits LATS2/LATS1.
- RERE binds FAT4/103010363 [FAT4].
- FJX1 activates FAT4/103010363 [FAT4].
- TP63 activates STK3.
- MAPK8/MAPK9/MAPK10 indirectly inhibits LATS2/LATS1.
- NF2 binds WWC1.
- NF2 activates SAV1.
- WWC1 activates SAV1.
- The complex of YAP1 + TEAD2 group (TEAD2, TEAD1, TEAD3, TEAD4) induces expression of CCNE2/CCNE1, MYC, WWC1, FJX1, CRB2/CRB1 and WNT1.
- CRB2/CRB1 binds CRB2/CRB1.
- WTIP/AJUBA/LIMD1 inhibits SAV1 and LATS2/LATS1.
- LLGL1/LLGL2 indirectly inhibits YAP1.
- The complex of TSHZ1/TSHZ3/TSHZ2 + YAP1 induces expression of MYC.

[Genes]
- WNT1 (103017176): Wnt family member 1 [K03209]
- PPP2R1A (103017366): serine/threonine-protein phosphatase 2A 65 kDa regulatory subunit A alpha isoform-like [K03456]
- PPP2R1B (103019457): protein phosphatase 2 scaffold subunit Abeta [K03456]
- PARD3 (103004935): par-3 family cell polarity regulator [K04237]
- PPP2R2C (103001451): protein phosphatase 2 regulatory subunit Bgamma [K04354]
- PPP2R2B (103003377): protein phosphatase 2 regulatory subunit Bbeta [K04354]
- PPP2R2D (103015446): protein phosphatase 2 regulatory subunit Bdelta [K04354]
- PPP2R2A (103020854): protein phosphatase 2 regulatory subunit Balpha [K04354]
- MYC (103016933): v-myc avian myelocytomatosis viral oncogene homolog [K04377]
- PPP2CB (103000342): protein phosphatase 2 catalytic subunit beta [K04382; EC 3.1.3.16]
- PPP2CA (103018989): protein phosphatase 2 catalytic subunit alpha [K04382; EC 3.1.3.16]
- 103019215: serine/threonine-protein phosphatase 2A catalytic subunit alpha isoform-like [K04382; EC 3.1.3.16]
- LOC130708415 (130708415): serine/threonine-protein phosphatase 2A catalytic subunit [K04382; EC 3.1.3.16]
- STK3 (103012811): serine/threonine kinase 3 [K04412]
- MAPK8 (102997603): mitogen-activated protein kinase 8 [K04440; EC 2.7.11.24]
- MAPK9 (103007019): mitogen-activated protein kinase 9 [K04440; EC 2.7.11.24]
- MAPK10 (103008728): mitogen-activated protein kinase 10 [K04440; EC 2.7.11.24]
- SMAD1 (103003162): SMAD family member 1 [K04676]
- RERE (103007723): arginine-glutamic acid dipeptide repeats [K05628]
- ACTG1 (103005004): actin gamma 1 [K05692]
- ACTB (103015338): actin beta [K05692]
- PRKCI (103003679): protein kinase C iota [K06069; EC 2.7.11.13]
- PALS1 (103003701): membrane palmitoylated protein 5 [K06091]
- 103002939: partitioning defective 6 homolog beta-like [K06093]
- PARD6A (103010954): par-6 family cell polarity regulator alpha [K06093]
- PARD6B (103020250): par-6 family cell polarity regulator beta [K06093]
- PARD6G (103021121): par-6 family cell polarity regulator gamma [K06093]
- LLGL1 (103000713): LLGL1, scribble cell polarity complex component [K06094]
- LLGL2 (103012538): LLGL2, scribble cell polarity complex component [K06094]
- MPDZ (103014738): multiple PDZ domain crumbs cell polarity complex component [K06095]
- CCNE2 (102997538): cyclin E2 [K06626]
- CCNE1 (103008660): cyclin E1 [K06626]
- YWHAE (103002120): tyrosine 3-monooxygenase/tryptophan 5-monooxygenase activation protein epsilon [K06630]
- MOB1A (102999316): MOB kinase activator 1 [K06685]
- MOB1B (103014991): MOB kinase activator 1 [K06685]
- LATS2 (103012525): large tumor suppressor kinase 2 [K08791; EC 2.7.11.1]
- LATS1 (103020114): large tumor suppressor kinase 1 [K08791; EC 2.7.11.1]
- CSNK1E (103005963): casein kinase 1 epsilon [K08960; EC 2.7.11.1]
- TSHZ1 (102998205): teashirt zinc finger homeobox 1 [K09236]
- TSHZ3 (103011374): teashirt zinc finger homeobox 3 [K09236]
- TSHZ2 (103016719): teashirt zinc finger homeobox 2 [K09236]
- TEAD2 (103000959): TEA domain transcription factor 2 [K09448]
- TEAD1 (103008912): TEA domain transcription factor 1 [K09448]
- TEAD3 (103014365): TEA domain transcription factor 3 [K09448]
- TEAD4 (103017884): TEA domain transcription factor 4 [K09448]
- RASSF2 (102997745): Ras association domain-containing protein 2/4 [K09851]
- RASSF4 (103009877): Ras association domain-containing protein 2/4 [K09851]
- TP63 (103005802): tumor protein p63 [K10149]
- DLG1 (103001527): discs large MAGUK scaffold protein 1 [K12076]
- SCRIB (103005200): scribbled planar cell polarity protein [K16175]
- YWHAQ (103003945): tyrosine 3-monooxygenase/tryptophan 5-monooxygenase activation protein theta [K16197]
- YWHAZ (103004481): tyrosine 3-monooxygenase/tryptophan 5-monooxygenase activation protein zeta [K16197]
- YWHAB (103007341): tyrosine 3-monooxygenase/tryptophan 5-monooxygenase activation protein beta [K16197]
- 103010322: 14-3-3 protein beta/alpha-like [K16197]
- DCHS2 (103003507): protocadherin-16/23 [K16507]
- DCHS2 (103005250): protocadherin-16/23 [K16507]
- DCHS1 (103010259): protocadherin-16/23 [K16507]
- 103010363: protocadherin Fat 4 [K16669]
- FAT4 (103013318): protocadherin Fat 4 [K16669]
- LIX1L (103005835): LIX1-like protein [K16673]
- FJX1 (103013360): four-jointed box protein 1 [K16674]
- ZDHHC18 (102999212): zinc finger DHHC-type containing 18 [K16675; EC 2.3.1.225]
- ZDHHC14 (103014858): zinc finger DHHC-type containing 14 [K16675; EC 2.3.1.225]
- LPP (103007539): lipoma-prefererred partner [K16676]
- CRB2 (103013429): protein crumbs [K16681]
- CRB1 (103020353): protein crumbs [K16681]
- WTIP (102999473): Wilms tumor 1 interacting protein [K16682]
- AJUBA (103006288): ajuba LIM protein [K16682]
- LIMD1 (103008009): LIM domains containing 1 [K16682]
- NF2 (103007813): neurofibromin 2 [K16684]
- WWC1 (103013597): protein KIBRA [K16685]
- SAV1 (102998764): scaffold protein salvador [K16686]
- YAP1 (103006631): transcriptional coactivator YAP1 [K16687]
- DLG5 (103019871): discs large protein 5 [K24050]
